Organism: Arabidopsis thaliana
Source: PlantRegMap
Method: promoter motif matches that lie in conserved elements or pass the FunTFBS conservation filter

Targets with a functional binding site (FunTFBS) (401):
AAT, ABCG8, ABR1, ACP3, ADNT1, AGD6, AK-LYS1, ANT1, AP1, APG10, ARO1, ASA1, ASB1, ASG3, AT1G01448, AT1G02890, AT1G02960, AT1G03540, AT1G03740, AT1G04720, AT1G05136, AT1G06840, AT1G08280, AT1G08845, AT1G11010,
AT1G11020, AT1G12050, AT1G12800, AT1G14190, AT1G14810, AT1G14970, AT1G15830, AT1G16270, AT1G16740, AT1G17665, AT1G18460, AT1G19485, AT1G20290, AT1G21160, AT1G21610, AT1G23700, AT1G26160, AT1G26235, AT1G30755, AT1G31835, AT1G31840, AT1G34020, AT1G34360, AT1G35830, AT1G50510,
AT1G53760, AT1G53785, AT1G55820, AT1G55880, AT1G55890, AT1G56180, AT1G56220, AT1G57720, AT1G58150, AT1G58684, AT1G58983, AT1G60080, AT1G61540, AT1G62970, AT1G65550, AT1G68140, AT1G69070, AT1G69300, AT1G71140, AT1G71900, AT1G73470, AT1G73940, AT1G74330, AT1G75200, AT1G75210,
AT1G75340, AT1G77480, AT1G79260, AT1G80610, AT1G80865, AT2G01710, AT2G04540, AT2G07751, AT2G10608, AT2G15610, AT2G17705, AT2G20060, AT2G20690, AT2G20720, AT2G21290, AT2G21720, AT2G21960, AT2G22400, AT2G23118, AT2G25200, AT2G25800, AT2G28600, AT2G29770, AT2G30560, AT2G31018,
AT2G35040, AT2G35050, AT2G35658, AT2G36240, AT2G37035, AT2G37310, AT2G37320, AT2G38330, AT2G38660, AT2G40430, AT2G41130, AT2G42710, AT2G44255, AT2G44730, AT2G44735, AT2G45685, AT2G46160, AT2G46900, AT3G01313, AT3G01316, AT3G01790, AT3G01800, AT3G01820, AT3G02760, AT3G02790,
AT3G03020, AT3G03230, AT3G04490, AT3G05350, AT3G05510, AT3G05570, AT3G06150, AT3G07055, AT3G09360, AT3G09410, AT3G09720, AT3G09730, AT3G10680, AT3G12260, AT3G16740, AT3G17250, AT3G19630, AT3G21351, AT3G22100, AT3G22180, AT3G24860, AT3G25210, AT3G26490, AT3G26580, AT3G26700,
AT3G29305, AT3G29310, AT3G44400, AT3G45443, AT3G45880, AT3G49100, AT3G49400, AT3G49410, AT3G50030, AT3G50180, AT3G50230, AT3G52130, AT3G52350, AT3G52860, AT3G53890, AT3G54000, AT3G55690, AT3G56570, AT3G57210, AT3G57570, AT3G58600, AT3G58660, AT3G59068, AT3G59980, AT3G61010,
AT3G62120, AT3G62500, AT3G62810, AT4G00893, AT4G00895, AT4G12540, AT4G13720, AT4G14145, AT4G14310, AT4G15830, AT4G17760, AT4G18150, AT4G18230, AT4G19390, AT4G23885, AT4G25210, AT4G25550, AT4G25680, AT4G26480, AT4G26490, AT4G27510, AT4G28020, AT4G30097, AT4G30845, AT4G30990,
AT4G31150, AT4G33467, AT4G38710, AT4G39363, AT4G39364, AT4G39366, AT5G01175, AT5G02220, AT5G02570, AT5G06120, AT5G06210, AT5G06560, AT5G07650, AT5G07760, AT5G08415, AT5G09655, AT5G09700, AT5G10660, AT5G10900, AT5G10910, AT5G15870, AT5G16090, AT5G16220, AT5G16470, AT5G18180,
AT5G18255, AT5G19900, AT5G19960, AT5G22340, AT5G22794, AT5G27970, AT5G37340, AT5G37350, AT5G40520, AT5G40530, AT5G43870, AT5G44450, AT5G44540, AT5G47030, AT5G48830, AT5G48835, AT5G49400, AT5G49555, AT5G53070, AT5G55855, AT5G56140, AT5G56940, AT5G57290, AT5G57890, AT5G58530,
AT5G59945, AT5G60430, AT5G61610, AT5G61880, AT5G63000, AT5G63010, AT5G63550, AT5G65207, AT5G65445, AT5G66240, AT5G67170, AT5G67200, AT5G67220, ATL43, ATP-PRT2, BRM, BTF3, CAL, Cand1, CCS, CER7, CIB22, cICDH, CIPK18, CLUB,
CLV1, CNGC18, CP12-3, Cpn60beta4, CPSF73-II, DAA1, DI21, DIT2.1, DRB4, DRH1, E2F3, ELF7, ELO3, ELP2, EMB1303, EMB1687, EMB1789, emb1974, emb2411, emb2734, emb2737, emb2742, EMB3129, EMB3143, ERL2,
ETR2, EXO84B, FEZ, FHIT, FIP2, FZF, GLCAK, GLT1, GPAT6, HAP6, HEN2, HIT1, HVA22H, HVA22K, IPP2, LCL1, LHCB6, LSMT-L, MAML-4, MCM8, MED22B, MEE4, MES17, MIR414, MLO13,
mtACP2, MTM1, MYB68, MYB77, MYBR1, NAC015, NAC066, nad4L, NAF1, NAGK, NAP7, NF-YC4, NSN1, NUC, ORP1A, PAB2, PAP15, pde191, PDIL5-1, PERK14, PFK2, PGSIP6, PI-4KBETA2, PLMT, PLP8,
PnsL2, PRMT3, PRORP2, PRS3, PUB23, PUB49, PUM1, PUP14, RAD23A, RAE1, RARE1, RBL7, RECQL2, RIN1, RLK, RMI1, RPA70C, RPB5E, RPI2, RPL3P, RPS28, RPSAb, RRG, RRP41L, RUS1,
SAR3, SDH2-3, SKIP5, SKIP6, SLO1, SS4, SSP, STP9, STY2, SULA, SWI3C, TEX1, TOC75-IV, TSA1, UBP17, UBP7, UCP3, UKL3, UNE11, UP6, VPS15, WIN1, WRKY45, XRN3, XXT4,
ZPR3

Targets with a motif in a conserved element (1187):
XCT, AT5G05550, AT5G23130, APO4, RHB1A, PFD3, AT3G42660, AT5G15700, PNM1, AT2G48100, E12A11, AT3G62422, ER-ANT1, AT1G79020, AT1G26660, AT3G15260, RS2Z32, AT1G23070, AT4G29870, ABCI20, FASS, AT5G18661, AT3G43410, AT5G60963, AT3G61790,
MYC3, AT2G44090, AT5G18525, AT1G14230, RALF23, AT5G43590, CLE40, AT3G56770, AT5G39535, AT5G11330, AT5G29560, AT1G75335, TFIIS, CFIM-25, SEC15B, HUB2, AT4G27590, SIGC, AN, AT2G35220, AT5G58450, MGP3, NHL25, AT3G56870, AT5G63520,
AT3G19274, VFB1, AT1G71350, ABO6, MRH2, AT3G48298, AT2G43140, MLH1, AT5G44300, AT1G79915, AT3G61111, CKB2, AT3G49190, AT5G47180, UMAMIT24, AT1G01910, DBE1, AE7, PTP1, PP2-B1, AT2G43871, AT5G55220, ORG4, AT5G06043, GSL8,
ORC3, APX6, WOX11, LACS6, UGT71B1, AT3G55960, AT4G04790, AT1G27213, AGO5, AT2G20330, CIL, TUB1, VPS45, ELF4, AT5G04670, AT5G27390, AT3G10030, HIT3, AT3G44785, AT2G39518, AT1G78990, AT2G37585, AT2G47360, ACLA-3, AT4G31695,
AT2G18400, AT3G11100, EMB93, AT4G15890, PA200, AT4G35380, AT3G45050, AT3G13223, AT5G55580, ASHR2, AT3G15280, HB20, ITPK4, AT1G62790, AT5G10700, AT1G05840, AT4G26555, AT5G02280, cpHsc70-2, RBP45A, ARP7, AT2G29820, AT5G18200, FtsHi1, AT4G37520,
AT4G15020, HB-8, AT2G22320, AT3G56210, AT3G61420, WRKY15, AT4G19150, AT1G52220, HMGB2, AT5G21020, AT1G09730, PAL2, ECR1, GDI1, AT5G01320, AT2G18750, AT5G46430, APC7, AT1G77170, AT1G28815, UBC9, CCD7, AT3G51250, AT1G74270, AT2G39000,
AT1G23220, GXM2, DYW1, NDP1, AT2G17850, NAC3, PAB7, LBD19, TIM13, AT5G61412, AT5G61865, ETR1, UTR1, AT3G03320, AT1G10720, AT3G49930, AT2G42230, RPL27AB, CMT2, AT4G15885, CNGC6, TIM17-1, AT3G52460, AT3G21215, AT1G01830,
AT4G38495, NHL22, AT4G25070, TRM10, AT5G08780, P5CS1, AT3G28695, AT2G35945, AT3G22410, AT3G58110, AT4G32510, LARP6c, atp8, AT3G14920, AT1G48640, AT5G63390, BBM, AT3G63400, EDA9, NRPC1, AT1G12160, SP1L5, ATDUF1, MYB122, TIM23-1,
AT2G40760, AT2G19730, AT1G14780, AT2G42670, AT2G24320, AT3G15200, AT4G20080, AT4G24030, AT3G01620, AT1G63980, CML37, AT1G47900, CDPK6, GCL2, AT5G11960, EIF2, AT2G36430, AT4G07950, AT1G18560, AT5G11280, AT2G16800, AT1G16650, LPPbeta, AT1G02740, AT1G56140,
AT1G80750, AT2G20725, AT1G67792, SEN1, AT1G20065, AT2G28920, AT2G19410, AT5G53440, AT3G60480, VAB1, CSP3, GHS1, AT2G38830, AT5G65305, AT3G61810, MYB5, AT5G62580, AT1G72530, AT1G11640, AT2G25640, SIP2, BZIP53, RAD54, AT4G21720, AT2G07763,
RIPK, AT2G22802, AT5G22320, AT5G45700, AT2G34970, AT5G55670, AT5G35100, VIP3, EDA12, AT1G48550, AT4G25315, Tic20-IV, AT4G00342, ULT1, AT5G35580, AT1G27570, AT2G18090, AT3G07760, AT1G12790, AT5G17270, AT1G15900, AT1G80620, AT4G28362, ENA, AT1G63550,
AT1G01725, AT4G15010, TPR16, SDG20, AT1G03150, Fes1C, AT5G02830, GLU2, ORA59, AT3G08930, AT1G23410, AT4G09580, EMB2752, AT1G71850, AT2G18410, AT1G12150, bHLH11, ROS3, AT5G57710, OPT4, AT5G21378, ET2, AT1G51090, AT1G51650, AT2G38480,
AT5G01780, AT5G49500, AT3G41979, AT1G52510, VAMP714, AT1G10730, SIB2, PSAD-1, TAF12, ATRER1C1, AMK2, AT5G47690, ARP5, CCC1, AT1G16430, IMD2, AT1G61770, SK21, AT2G30362, NRPB2, AT1G62590, AT1G03810, AT1G51550, AT3G56120, AT1G70630,
AT1G53325, OMR1, AT1G11740, AT2G01021, BEH4, AT1G66900, AT1G07170, FEI1, AT2G33420, AT2G19630, KDTA, AT4G18460, HSC70-1, AT2G44198, HB26, AT4G18465, AT2G21690, AT2G31810, AT1G13030, SECE1, AT2G43235, AT1G33250, AT2G17972, AT1G29680, NIT4,
AT5G16420, PSAH2, MYB92, AT2G48080, MEKK1, AT3G03100, AT1G14345, AT3G61100, AT4G28550, SDHAF2, AT4G38120, ACS10, PGPS2, PI4K GAMMA 7, AT4G38860, AT1G03760, AT1G01730, ILP1, AT5G38220, AT4G36808, FAP1, AT3G07530, AT5G14680, AT4G35270, AT3G11450,
AT5G24980, AT5G55380, EXO70B2, AT2G23321, AT5G04520, SHI, AT4G23930, ZIP6, AT5G24710, NBP35, AT2G37510, SAR1, AT3G06520, 4CL1, AT4G15030, AT1G72570, AT2G41830, AKR2, AT5G17370, AT2G02400, AT1G22860, AT2G27505, AT4G27090, ATMG00360, AT1G02160,
AT3G49910, LYK4, AUG6, OVA1, AT5G41640, AT2G43370, AT3G51570, AT2G27660, AT4G38200, NFXL2, AT4G23520, AT5G13830, AT4G00305, AT4G28010, AT1G64510, AT3G58180, AT5G51900, AT4G38140, AT2G44040, AT1G17330, PS1, AT3G11590, PSB28, AT3G46600, HRD,
EMB2219, AGO3, IMPL1, AT3G46750, CSR1, MOS7, AT2G13422, AT2G17030, AT5G07140, AT1G14686, AT5G65495, AT2G43720, ATRAD17, AT1G68568, AT5G02850, NTRC, CAB1, AT3G62620, AT1G68770, AT1G11510, AT5G66860, AT4G33060, AT5G50230, AT2G33140, FRO3,
AT1G32530, AT3G61800, AT1G01890, AT5G55600, AT2G41760, AT1G06210, AT1G70600, RS31a, AT2G37362, MEF19, ENODL7, AT5G17410, AT1G12030, AT4G19400, AUG5, AT1G70590, AT1G05720, AT3G04780, AT5G66260, scpl50, PEP, RS27A, PAO1, AMT1;1, ATG10,
SVL1, LHCB4.2, ATPXG2, AT5G27990, AT3G01085, AT4G24025, AT4G27870, AT4G16215, AT1G29250, AT2G07707, AT5G61620, AT1G11125, AT1G50410, AT4G39870, AT1G70220, AT5G26890, HSFA3, MEF29, AOC4, AT1G25275, AT5G49110, OCT3, MBAC1, AT1G10310, AT3G01060,
AT2G47870, PIE1, PRMT10, AT4G18400, psbC, AT5G42770, AT1G54670, AT3G55160, AT4G11300, AT1G78790, NPX1, AT1G61415, AT2G39520, AT2G16760, AT4G37280, TERT, AT5G40500, AT1G32610, UMAMIT43-psi, PAR2, DBP1, GAUT3, AT3G48460, AT5G01712, AT1G52750,
AT3G26360, RLK902, AT1G14990, NF-YC1, AT1G18280, RTL1, OTC, AT2G15500, AT3G04732, AT5G64735, LCV1, EMB2762, AT1G25360, AT2G45530, NF-YA6, AT5G24170, AT2G05812, AT1G49170, CYCP1;1, NOXY38, AT2G32415, AT5G02870, MMH-1, SBE2.2, AT5G51110,
SOX, LFR, AT1G53330, AT5G65400, PLA2-GAMMA, AT5G24130, AT1G44920, AT2G37240, AT4G38932, AT2G14520, AT2G17020, AT4G31530, AT4G14805, DEAR2, NF-YC11, AT2G04230, TAS2, AT3G51980, AT1G70150, AT5G58030, CKA3, emb1473, AT5G24880, RBL2, BAM7,
AT5G20370, AT2G42240, AT3G58140, cPT9, ATMG00285, AT3G60176, AT3G07215, MORF6, AT2G01070, EXO70D3, AT3G26630, AT2G24390, AT5G14850, AT4G01865, MYB119, AT5G06360, HDA14, AT3G46450, AT1G20060, PSAO, OLEO1, MGT7, AT5G47090, AT4G20790, AT5G65550,
AT4G08460, AT1G72090, AT5G42950, AT1G74120, SCI1, RAP2.9, AT4G33760, IMS1, AT5G16235, HP6, AT1G21770, AT1G23280, AT5G17360, AT1G22320, HCEF1, AT4G21065, EME1A, AT5G06280, ISPF, AT4G39838, AT1G28540, AT3G07300, AT1G29030, GUN4, CRF1,
PGY1, PAI1, AT1G71740, APS4, AT5G16860, AT5G16340, SOS5, AT1G33360, AT5G44230, AT2G07640, AT2G33435, AT2G36300, AT5G07135, AT4G02250, AT5G50890, AT3G44010, ASA2, AT4G35850, AT3G56830, AT1G32630, AT3G22980, AT3G03150, AT3G10060, AT4G31430, ABCB3,
AT5G04810, AT3G51644, AT1G63110, ABCB29, AT5G19300, PIMT2, AT3G09680, AT1G31410, AT3G45950, AT5G08500, AT1G72030, AT2G24380, CBL3, AT1G79290, AT2G17630, AT3G11800, PP2-A15, AT3G61080, RPS14, AT4G01897, AT5G60700, AT4G32900, AT4G14358, AT4G26230, PHOS32,
MYB11, AT5G65220, AT5G63070, AT1G69000, PEX13, AT4G20760, AT1G54680, AT4G40050, AT5G19570, BMY2, 2-Cys Prx B, AT5G11340, AT1G07310, AT2G39020, AT5G25080, AT5G10710, AT2G07715, UPL1, AT2G21700, PEX19-2, AT5G62840, AT5G46390, QUA1, BS14A, AT5G42120,
LHB1B1, AT2G42270, rps15ab, AT2G20920, ASN3, AT5G58480, BET10, AT3G57630, SNRK2.3, AT5G54860, AT5G46190, EMB2788, KRP2, WRKY39, BTI1, QQT1, AT5G28660, AT5G52960, XIF, AT1G01920, MS5, AT3G44190, AT2G40010, PHR1, ESP1,
AT3G04160, AT2G47530, AT1G77040, AT5G15190, AT1G44780, AT1G24350, AT3G58450, AT3G02700, AT4G17020, ADR1-L2, VHP2;2, RBP47A, AT1G33415, ERO2, AT2G02970, AT3G10860, AT3G47610, AT3G11960, AT3G02420, ALPHA-VPE, SUVH3, AT1G49140, AT5G05965, AT3G29330, URED,
AT5G67411, BGAL14, NDL1, AT1G19960, AT-HF, UNE2, AT4G13500, AT4G23820, AT3G44370, PFK6, AT4G33905, AT1G05380, UGT85A4, AT1G48560, AT3G19940, KAC2, AT5G22280, AT1G04945, OCP3, AT4G01860, Y14, AT1G31870, AT2G26450, NTL8, AT1G44960,
VRN5, AT1G61353, CESA2, PSAH-1, LPA1, OTP85, AT2G03470, AT1G30800, AT2G07706, AT2G43870, HB51, AT3G14075, AT3G16010, FUS5, AT3G18310, AT4G27100, FC1, AT5G58980, AT2G21860, AT5G19890, BGLU46, DIS1, AT4G19985, AT5G62650, AT3G20365,
PLS, AT3G03610, LWD2, AT3G24040, AT5G01350, AT3G51650, AT5G51770, AT5G25070, AT2G42020, AT5G15300, AT3G11640, AT5G03890, AT1G76050, AT5G48240, TOM22-V, AT5G50460, AT1G22410, AT3G09580, AT5G67010, ccmFN1, AT1G13040, TIC21, AT1G74060, AT3G11460, RLP51,
E1 ALPHA, AT1G74370, AT2G22088, AT2G20784, AT2G44200, AT3G50790, AT5G64670, AT1G28280, AT4G36580, ATMG01370, LEJ1, AT3G63480, AT1G20480, AT4G01400, AT4G38552, RAP2.7, AT3G02390, AT2G28790, AT5G65440, Tic20-I, AT5G24879, AT3G44790, AT5G14050, AT4G09649, AGL30,
COS1, AT4G28652, AT3G04350, AT4G35655, AT5G58410, CPK5, PPa4, AT1G11050, AT3G63390, AT2G44420, NF-YB11, AT3G48490, PUB24, SHOT1, AT2G32090, AT5G51140, AT1G65020, MS3, CFM2, AT2G23520, NFD1, AT1G29470, AT5G42110, AT5G05670, AT3G50130,
AT3G45040, AT2G24360, AT5G61350, AT4G18940, FRS1, ABCB12, AIRP2, AT4G02820, AT3G01940, NOL, AT4G36050, SIB1, AT1G08750, GCH, AT1G76590, AT2G03380, RIE1, TGA4, MRPL11, SVR1, AT5G13760, AT5G24450, STY1, AT1G63850, AT5G01940,
STP12, AT1G65230, AT2G23390, AT3G53440, AT5G44330, HKL3, WRKY25, HOS1, AT1G27640, AT3G58480, AT3G50370, AT5G07960, AT4G31520, AT1G02370, AT4G14920, AT2G04845, FBS4, AT1G33350, AT1G06200, AT3G01920, FHY1, AT1G62680, AT5G35660, AT2G10550, MYB42,
PRHA, Tic22-III, AT2G44500, AT2G06960, AT2G36510, AT4G27852, AT3G14120, AT4G30680, CCR3, AGP15, RBR1, AT2G01060, CRSH, ATCG00240, AT1G18430, PSAD-2, AT2G29170, UCC2, ATCG00250, AT3G19508, AT1G06960, AT3G19360, NAC070, AT5G65170, IRX9-L,
AT1G07160, ENO1, BZIP25, AT3G12930, AT3G23620, UCH1, MYB97, BIOF, LOH1, AT2G20740, AT1G66510, NAC019, AT1G71730, OGG1, PFL, AT5G41761, B160, AT5G56460, AT5G36280, AT1G16445, AT1G15825, AT5G01710, MAPR3, FHA2, AT5G64680,
AT3G58020, AT3G18410, AT4G06599, GPCR, AT5G05330, FMO GS-OX5, AT1G08400, AT4G26120, AT5G15400, OFP16, AT1G59359, AT4G28430, CalS7, AT2G44525, UMAMIT42, AT5G08110, AT2G24370, BIO2, MIR160c, AT1G18940, AT3G05746, AT4G39150, FUT13, AT5G05450, PUX5,
BSK11, AT4G12060, ATSUV3, AT4G02310, CRY3, PnsB1, MIR848, AT3G45770, AT1G48360, AT5G33280, AT2G43800, MSH2, AT1G73820, AT2G38680, AT3G12290, AT1G28160, AT4G19220, ORC5, MGT5, PEX11E, AT2G31140, DTA4, MSR2, RAPTOR1, AT5G14730,
ALG3, AT4G39986, PERK7, AT1G11220, CAT5, GEK1, SUS2, ABO5, AT5G18540, SETH3, AT2G47020, AT1G72020, SK20, SDH1-2, AT5G08090, AT1G78250, AT3G06962, MSH4, FCLY, CPK18, AT4G26225, AT1G20550, AT1G74929, AT3G18535, SK2,
EMB3142, AT3G54625, GLB1, AT5G02815, AT5G38212, AT1G06720, PCB2, ZPR4, TAF15b, AT5G08770, TOC75-III, AT2G22530, AT4G38150, AT3G05250, ATMG00060, AT1G08710, CUL1, AT3G06320, RANGAP1, AT5G53850, PEX1, AT-IE, AT3G18950, AT2G01810, AT5G17040,
AT3G25716, UPS2, AT5G12850, emb2731, ATMG00140, PRP39, NUDX1, EMB2757, ACR5, AT1G73885, AT1G08410, AT4G39404, GLR3.4, AT1G07119, TLP11, AT4G17085, AT5G49700, ACC1, ATMG00940, AT1G08390, AT1G62333, PUB22, SBI1, LSM1B, CPB,
AT5G66840, AT4G35730, AT1G72500, AT3G25910, AT4G38781, AT1G49150, AT1G13610, AT2G39805, AT2G47310, AT2G14255, AT5G03870, AT3G06180, MAP65-5, AT2G33847, PPa3, AT3G09630, AT1G06730, AT1G64107, AT3G16990, AT2G25740, GIP1, AT2G23070, CPK16, AT3G29763, CEV1,
PDCB5, AT5G25475, AT1G14060, AT5G49840, IMD3, BETA-OHASE 1, EMB2261, AT5G19050, AT4G22580, CAT9, IMPA-7, AT1G33290, AT1G21350, XXT5, AT1G52930, CH1, ATMG01380, AT3G01360, SKIP2, AT2G35850, AT5G67630, AT5G41650, TET12, CYCP4;1, AT4G00585,
AQI, AT1G04230, AT3G62920, AT5G61170, AT1G03650, Pol{lambda}, TSK, Lhca6, AT4G26542, AT3G54250, AT1G03022, AT4G19010, AT3G51190, MES13, AT2G41225, AT4G08580, TRIP-1, DHAR3, PSKR2, AT5G58160, AT5G55210, AT4G32960, AT5G48730, AT4G14190, RABA1g,
AT3G15357, AT4G37380, ATS1, AT1G20691, RPS2, AT5G10130, AT1G27435, ATUBC2-1, AT2G01020, AT1G02816, BAS1, AT1G32620

Regulon: ERF6 targets
Transcription factor gene: AT4G17490
Family: ERF
Product: ethylene responsive element binding factor 6
